Xylan Metabolism in Thermotoga neapolitana DSM 4359
Subsystem of EMBL GEMs Thermotoga neapolitana DSM 4359, a genome-scale metabolic model of Thermotoga neapolitana DSM 4359. It holds 6 reactions and 6 genes.
The model file names no subsystems; reactions are grouped by the subsystem or pathway that their identifiers have in BiGG, VMH, KEGG or MetaCyc, so a group may be only a fragment of its pathway.

- H2O + Xylan (4 backbone units, 1 glcur side chain) ⇌ D-Glucuronate + Xylotetraose in the cytosol. Alpha-glucuronidase, de-branching xylan, encoded by WP_015919134.1 or WP_041437772.1.
- 3 H2O + Xylotetraose ⇌ 4 D-Xylose in the cytosol. Exo-xylosidase, encoded by WP_015919111.1 or WP_038066943.1.
- 2 H2O + Xylotriose ⇌ 3 D-Xylose in the cytosol. Exo-xylosidase, encoded by WP_015919111.1 or WP_038066943.1.
- H2O + Xylobiose ⇌ 2 D-Xylose in the cytosol. Exo-xylosidase, encoded by WP_015919111.1 or WP_038066943.1.
- H2O + Xylan (12 backbone units, 3 glcur side chain) → Xylan (4 backbone units, 1 glcur side chain) + Xylan (8 backbone units, 2 glcur side chain) in the extracellular space. Xylanase (endo-acting) (extracellular), encoded by WP_015919118.1 or WP_041437546.1.
- H2O + Xylan (8 backbone units, 2 glcur side chain) → 2 Xylan (4 backbone units, 1 glcur side chain) in the extracellular space. Xylanase (endo-acting) (extracellular), encoded by WP_015919118.1 or WP_041437546.1.

Genes: WP_015919134.1, WP_041437772.1, WP_015919118.1, WP_041437546.1, WP_015919111.1, WP_038066943.1